# JADE3
Organism: Homo sapiens
Evidence: text mining, prediction, high-throughput screens or automatic expansion of pathway diagrams; not curated as such by hand
Identifier: Q92613
Protein name: Protein Jade-3

Text-mined or predicted regulation:
- CDK2 (Cyclin-dependent kinase 2) acts on JADE3 [NetworKIN; PMID 17570479]
- MAPK9 (Mitogen-activated protein kinase 9) acts on JADE3 [NetworKIN; PMID 17570479]
- Transcription factors without a cited paper, each regulates transcription of JADE3: CEBPA, CTCF, E2F4, EGR1, FOS, FOXA1, HNF4A, STAT1, TFAP2C, TP53 [PAZAR, DoRothEA confidence D]; E2F1 [ENCODE-proximal, PAZAR, DoRothEA confidence D]
- Phosphorylation at Ser85 by CDK2 [KEA; PMID 17570479]; MAPK9 [KEA; PMID 17570479]